Complex: Predicted complex NCOA1-STAT6
Organism: Homo sapiens
Complex Portal accession: CPX-11971

Components:
1. STAT6 (Signal transducer and activator of transcription 6, UniProt P42226)
2. NCOA1 (Nuclear receptor coactivator 1, UniProt Q15788)

PDB structures: 5nwm
hu.MAP: huMAP3_00077.1
Evidence: automatically integrated combinatorial computational evidence used in automatic assertion (ECO:0007653)